Generation of superoxide radicals

Organism: Cajanus cajan
Source: Plant Reactome R-CCA-9607185

Inferred computationally, by protein orthology, from the curated rice pathway; names of forms and residue numbers follow that pathway's proteins.

Parent pathway: Reactive oxygen species (ROS) homeostasis

Steps (the source gives no order):

(1) RBOH generate superoxide from oxygen in plastid
Equation: NADPH [plastid stroma] + 2 O2 [plastid] → H+ [plastid stroma] + NADP+ [plastid stroma] + 2 O2.- [chloroplast]
Catalysed by: RBOH / NADPH oxidase [chloroplast thylakoid membrane], superoxide-generating NAD(P)H oxidase activity (EC 1.6.3)
Where:
  O2.- = superoxide
  RBOH / NADPH oxidase = any of RBOHE, RBOHF
Leads on, in another pathway, to: Superoxide dismutase plastid (in Removal of superoxide radicals)

(2) RBOHs generate superoxide from oxygen during respiration in the mitochondria
Equation: NADPH + 2 O2 → H+ + NADP+ + 2 O2.-
Location: mitochondrial matrix
Catalysed by: RBOH / NADPH oxidases [mitochondrion], superoxide-generating NAD(P)H oxidase activity (EC 1.6.3)
Where:
  RBOH / NADPH oxidases = any of Homologues of RBOHA, C.cajan_16255
  Homologues of RBOHA = any of C.cajan_13654, C.cajan_37357
Leads on, in another pathway, to: Superoxide dismutase mt (in Removal of superoxide radicals)

(3) RBOHs generate superoxide from oxygen in plasma membrane
Equation: O2 + NADPH → NADP+ + H+ + O2.-
Location: cytosol
Catalysed by: Homologues of RBOHH [plasma membrane], superoxide-generating NAD(P)H oxidase activity (EC 1.6.3)
Where:
  Homologues of RBOHH = any of C.cajan_06799, C.cajan_10167
Leads on, in another pathway, to: Superoxide dismutase cytosol (in Removal of superoxide radicals)

(4) Phosphorylation of RBOHH
Equation: ATP [cytosol] + Homologues of RBOHH [plasma membrane] → ADP [cytosol] + Homologues of phospho-RBOHH [plasma membrane]
Catalysed by: CPK 5/13 [cytosol], obsolete calcium-dependent protein kinase activity
Where:
  Homologues of phospho-RBOHH = any of phospho-C.cajan_06799, phospho-C.cajan_10167
  phospho-C.cajan_06799: with phosphorylated residue
  phospho-C.cajan_10167: with phosphorylated residue
  CPK 5/13 = any of CPK13, CPK5

Genes (5): C.cajan_06799, C.cajan_10167, C.cajan_13654, C.cajan_16255, C.cajan_37357
Oryza sativa Japonica Group genes: CPK13, CPK5, RBOHE, RBOHF